MapMan bin: Redox homeostasis > enzymatic reactive oxygen scavenging > superoxide dismutase activities > copper/zinc superoxide dismutase (CSD)
Species: Davidia involucrata
Database: MapMan bin assignment (PLAZA 5.0)
Identifier: 10.2.1.3
Parent bin: Redox homeostasis > enzymatic reactive oxygen scavenging > superoxide dismutase activities

Genes assigned to this bin (7):
- Dinv03427
- Dinv37023
- Dinv44436
- Dinv29381
- Dinv31501
- Dinv27606
- Dinv16224
